# DNA damage response > base excision repair (BER) > apurinic/apyrimidinic (AP) endonuclease activities > AP-endonuclease (APE2)

Organism: Chlamydomonas reinhardtii
Source: MapMan bin assignment (PLAZA 5.0)

Genes assigned to this bin (2):
- CHLRE_12g534151v5 (uncharacterized protein)
- CHLRE_12g532750v5 (uncharacterized protein)

Identifier: 14.5.10.2
Parent bin: DNA damage response > base excision repair (BER) > apurinic/apyrimidinic (AP) endonuclease activities
